Polyprenyl Metabolism in Saccharopolyspora spinosa NRRL 18395
Subsystem of EMBL GEMs Saccharopolyspora spinosa NRRL 18395, a genome-scale metabolic model of Saccharopolyspora spinosa NRRL 18395. It holds 5 reactions and 2 genes.
The model file names no subsystems; reactions are grouped by the subsystem or pathway that their identifiers have in BiGG, VMH, KEGG or MetaCyc, so a group may be only a fragment of its pathway.

reaction | equation | compartment | EC | gene rule | PMID
DCPDPS | Farnesyl diphosphate + 7 Isopentenyl diphosphate → 7 Diphosphate + (E,E,E,E,E,E,E,Z,Z) Decaprenyl diphosphate | cytosol | - | - | -
UDPDPS2 | Isopentenyl diphosphate + (E,E,E,E,E,E,E,Z,Z) Decaprenyl diphosphate → Diphosphate + Undecaprenyl diphosphate | cytosol | - | WP_010695657.1 | -
DPPS: Decaprenyl synthase | Farnesyl diphosphate + 7 Isopentenyl diphosphate → 7 Diphosphate + All trans Decaprenyl diphosphate | cytosol | 2.5.1.91 | - | -
UDPDPS: Undecaprenyl-diphosphate synthase | Isopentenyl diphosphate + All trans Decaprenyl diphosphate → Diphosphate + Undecaprenyl diphosphate | cytosol | - | WP_010695657.1 | -
MECDPDH: 2C-methyl-D-erythritol 2,4 cyclodiphosphate dehydratase | 2-C-methyl-D-erythritol 2,4-cyclodiphosphate + H+ → 1-hydroxy-2-methyl-2-(E)-butenyl 4-diphosphate + H2O | cytosol | - | WP_010306079.1 | -